Purine nucleoside salvage in Pedobacter roseus

Class: Purine metabolism. Proteins placed by automatic annotation (unreviewed entries).

Other members. Genes: H9L23_17815 (A0A7G9QC92)
